Vancomycin resistance - Enterococcus saigonensis
KEGG pathway esg01502
Organism: Enterococcus saigonensis (Prokaryotes > Bacteria > Bacilli > Enterococcus)
The steps and any description are KEGG's general ones. This genome's genes are matched to them by orthology.
Class: Human Diseases > Drug resistance: antimicrobial

Interactions and regulation (reference wiring, genes placed by orthology):
Key: -> activation, -| inhibition, => induced expression, =| repressed expression, --- binding, -+- dissociation, ..> indirect effect, -/- lost interaction, ... state change.
EsVE80_p1-00050 [vanRC] => vanX; vanH; vanA; EsVE80_15290 [vanY]/EsVE80_p1-00100 [vanY]

Genes:
EsVE80_p1-00050: VanR [K18349]
vanX (EsVE80_p1-00090): VanX [K08641; EC 3.4.13.22]
ddlA (EsVE80_20840): D-alanine--D-alanine ligase [K01921; EC 6.3.2.4]
alr (EsVE80_20800): alanine racemase [K01775; EC 5.1.1.1]
vanH (EsVE80_p1-00070): VanH [K18347; EC 1.1.1.-]
vanA (EsVE80_p1-00080): VanA [K15739; EC 6.1.2.1]
murF (EsVE80_20830): UDP-N-acetylmuramoyl-tripeptide--D-alanyl-D-alanine ligase [K01929; EC 6.3.2.10]
mraY (EsVE80_08340): phospho-N-acetylmuramoyl-pentapeptide-transferase [K01000; EC 2.7.8.13]
murG (EsVE80_08360): UDP-N-acetylglucosamine--N-acetylmuramyl-(pentapeptide) pyrophosphoryl-undecaprenol N-acetylglucosamine transferase [K02563; EC 2.4.1.227]
EsVE80_15290: peptidase M15 [K07260; EC 3.4.17.14]
EsVE80_p1-00100: VanY [K07260; EC 3.4.17.14]
